Organism: Pseudomonas saponiphila. Proteins placed by automatic annotation (unreviewed entries).

Sub-pathway: (S)-malate from isocitrate
Step 2 of 2: malate synthase (EC 2.3.3.9). Genes: glcB (SAMN05216178_0313, A0A1H4JEK4)
  glyoxylate + acetyl-CoA + H2O = (S)-malate + CoA + H(+) [RHEA:18181]

Pathway: glyoxylate cycle (carbohydrate metabolism) in Pseudomonas saponiphila.
